A KEGG organism pathway
Organism: Trichophyton benhamiae (Eukaryotes > Fungi > Ascomycetes > Eurotiomycetes)
Derived from the reference map by orthology, which does not show that the pathway is active here.

Reactions
- D-erythro-3-Methylmalate <=> 2-Oxobutanoate. 2-Oxobutanoate + CO2 + NADH + H+ <=> D-erythro-3-Methylmalate + NAD+ (R00994, EC 1.1.1.85). Catalysed by 3-isopropylmalate dehydrogenase: ARB_02135.
- Pyruvate => (S)-2-Acetolactate. (S)-2-Acetolactate + CO2 <=> 2 Pyruvate (R00226, EC 2.2.1.6). Catalysed by acetolactate synthase I/II/III large subunit: ARB_05474; acetolactate synthase I/III small subunit: ARB_01593.

This pathway is C5-Branched dibasic acid metabolism - Trichophyton benhamiae.
KEGG pathway abe00660
Class: Metabolism > Carbohydrate metabolism
